Lysine metabolism in Phycisphaera mikurensis NBRC 102666
Subsystem of EMBL GEMs Phycisphaera mikurensis NBRC 102666, a genome-scale metabolic model of Phycisphaera mikurensis NBRC 102666. It holds 11 reactions and 3 genes.
The model file names no subsystems; reactions are grouped by the subsystem or pathway that their identifiers have in BiGG, VMH, KEGG or MetaCyc, so a group may be only a fragment of its pathway.

reaction | equation | compartment | EC | gene rule | PMID
2 aminoadipate transaminase | L-Glutamate + 2 Oxoadipate ⇌ 2-Oxoglutarate + L 2 Aminoadipate | cytosol | 2.6.1.39 | - | -
Lysine racemase | L-Lysine ⇌ D-Lysine | cytosol | 5.1.1.9 | - | -
D Lysinepyruvate aminotransferase | Pyruvate + D-Lysine ⇌ D-Alanine + 6-Amino-2-oxohexanoate | cytosol | - | - | -
PPD2CSPp spontaneous cyclization reaction | 6-Amino-2-oxohexanoate ⇌ H2O + Delta1-Piperideine-2-carboxylate | cytosol | - | - | -
L PipecolateNADP 2 oxidoreductase | H+ + NADPH + Delta1-Piperideine-2-carboxylate → NADP+ + L-Pipecolate | cytosol | 1.5.1.21 | - | -
L Pipecolateoxygen 1 6 oxidoreductase | O2 + L-Pipecolate → H+ + Hydrogen peroxide + 2,3,4,5-Tetrahydropyridine-2-carboxylate | cytosol | 1.5.3.7 | - | -
AAPSAS | H+ + H2O + 2,3,4,5-Tetrahydropyridine-2-carboxylate ⇌ L 2 Aminoadipate 6 semialdehyde | cytosol | 1.2.1.31, 1.4.1.18 | - | -
L-aminoadipate-semialdehyde dehydrogenase (NADH) | H2O + NAD+ + L 2 Aminoadipate 6 semialdehyde → 2 H+ + NADH + L 2 Aminoadipate | cytosol | 1.2.1.31 | WP_014436281.1 | -
2 Oxoadipatelipoamde 2 oxidoreductase decarboxylating and acceptor succinylating | H+ + 2 Oxoadipate + Lipoamide → CO2 + S-Glutaryldihydrolipoamide | cytosol | 1.2.4.2 | WP_014438526.1 | -
Glutaryl CoAdihydrolipoamide S succinyltransferase | CoA + S-Glutaryldihydrolipoamide → Dihydrolipoamide + Glutaryl-CoA | cytosol | 2.3.1.61 | WP_014435718.1 | -
Glutaryl-CoA dehydrogenase (citosol) | FAD + H+ + Glutaryl-CoA → Crotonoyl-CoA + CO2 + FADH2 | cytosol | 1.3.99.7 | - | -

Genes: WP_014436281.1, WP_014435718.1, WP_014438526.1